Organism: Drosophila melanogaster

Receptors in cell-cell communication lists:
1. LpR1: listed by FlyPhoneDB2; other; moderate rank; prediction

Ligand: CG8507